Phospholipid biosynthesis in Kineosporiaceae bacterium SCSIO 59966

Genome GCA_020881835.1 (Actinomycetota); 4 of 8 orthologous groups present.

- PlsC, 1-acyl-sn-glycerol-3-phosphate acyltransferase (COG0204; EC 2.3.1.51): HJG43_00740 (UER53325.1, 256 aa), HJG43_01765 (UER55617.1, 362 aa), HJG43_04225 (UER53891.1, 247 aa), HJG43_08740 (UER54610.1, 346 aa)
- CdsA, CDP-diglyceride synthetase (COG0575; EC 2.7.7.41): HJG43_04475 (UER53932.1, 291 aa)
- Cls, Phosphatidylserine/phosphatidylglycerophosphate/cardiolipin synthase (COG1502; EC 2.7.8.8): HJG43_07930 (UER55820.1, 374 aa)
- PgsA, Phosphatidylglycerophosphate synthase (COG0558; EC 2.7.8.5): HJG43_04810 (UER53987.1, 224 aa), HJG43_05750 (UER54125.1, 205 aa), HJG43_07720 (UER55813.1, 186 aa), HJG43_08590 (UER54584.1, 213 aa)
Not found in this genome: PlsB (COG2937), Psd (COG0688), PgpA (COG1267), PgpB (COG0671)
